One subsystem of AGORA2 Clostridium leptum DSM 753, a genome-scale metabolic model of Clostridium leptum DSM 753, version 2.01: 13 reactions and 22 genes.

1. D-Fructose 1-Phosphate D-Glyceraldehyde-3-Phosphate-Lyase, EC 4.1.2.13
   D-Fructose 1-phosphate ⇌ Dihydroxyacetone phosphate + D-Glyceraldehyde  (cytosol)
   Genes: 428125.8.peg.1431 or 428125.8.peg.1439 or 428125.8.peg.1726 or 428125.8.peg.259 or 428125.8.peg.2798

2. L-fuculose 1-phosphate aldolase, EC 4.1.2.17
   L-Fuculose 1-phosphate ⇌ Dihydroxyacetone phosphate + (S)-lactaldehyde  (cytosol)
   Genes: 428125.8.peg.1987

3. L-fucose isomerase, EC 5.3.1.25
   L-fucose ⇌ L-fuculose  (cytosol)
   Genes: 428125.8.peg.869

4. L-fuculokinase, EC 2.7.1.51
   ATP + L-fuculose → ADP + L-Fuculose 1-phosphate + H+  (cytosol)
   Genes: 428125.8.peg.1986

5. Alpha-galactosidase (EC 3.2.1.22)
   H2O + mannotriose (beta-1,4) ⇌ D-Galactose + Melibiose  (cytosol)
   Genes: 428125.8.peg.2128 or 428125.8.peg.2455 or 428125.8.peg.2635 or 428125.8.peg.489

6. D-mannitol dehydrogenase, EC 1.1.1.67, 1.1.1.11
   D-Mannitol + NAD+ ⇌ D-Fructose + H+ + NADH  (cytosol)

7. Hexokinase (D-Fructose:ATP), EC 2.7.1.1, 2.7.1.4
   ATP + D-Fructose → ADP + D-Fructose 6-phosphate + H+  (cytosol)

8. Mannose-6-Phosphate Isomerase, EC 5.3.1.8
   D-Mannose 6-phosphate ⇌ D-Fructose 6-phosphate  (cytosol)
   Genes: 428125.8.peg.1732 or 428125.8.peg.521 or 428125.8.peg.706

9. sorbitol-6-phosphate dehydrogenase, EC 1.1.1.140
   NAD+ + D-Sorbitol 6-phosphate ⇌ D-Fructose 6-phosphate + H+ + NADH  (cytosol)
   Genes: 428125.8.peg.504

10. Phosphomannomutase, EC 5.4.2.8
   D-Mannose 1-phosphate ⇌ D-Mannose 6-phosphate  (cytosol)
   Genes: 428125.8.peg.1888

11. L-rhamnose isomerase, EC 5.3.1.14
   L-Rhamnose ⇌ L-Rhamnulose  (cytosol)
   Genes: 428125.8.peg.703

12. rhamnulokinase, EC 2.7.1.5
   ATP + L-Rhamnulose → ADP + H+ + L-Rhamnulose 1-phosphate  (cytosol)
   Genes: 428125.8.peg.2821

13. D-Sorbitol Dehydrogenase (D-Fructose Producing), EC 1.1.1.14, 1.1.1.15
   NAD+ + D-glucitol → D-Fructose + H+ + NADH  (cytosol)
   Genes: 428125.8.peg.1661 or 428125.8.peg.167 or 428125.8.peg.3074

Subsystem: Fructose and mannose metabolism